Myo-inositol biosynthesis in Sorghum bicolor

Class: Polyol metabolism. Proteins placed by automatic annotation (unreviewed entries).

Sub-pathway: myo-inositol from D-glucose 6-phosphate
Step 1 of 2: inositol-3-phosphate synthase (EC 5.5.1.4). Genes: SORBI_3001G261416 (A0A109NDL0), SORBI_3001G472800 (A0A1B6QPX2)
  D-glucose 6-phosphate = 1D-myo-inositol 3-phosphate [RHEA:10716]
Step 2 of 2: inositol-phosphate phosphatase (EC 3.1.3.25). Genes: SORBI_3004G055500 (C5XW38), SORBI_3001G178100 (A0A1B6QJI5)
  a myo-inositol phosphate + H2O = myo-inositol + phosphate [RHEA:24056]
